A KEGG organism pathway
Organism: Lolium rigidum (rigid ryegrass) (Eukaryotes > Plants > Monocots > Grass family)
Projected from a reference pathway through KEGG orthologs, so not all of it need apply to this organism.

[Reaction sequence 1 (genes listed for only part of it)]
(1) L-Glutamate => N-Acetyl-L-glutamate. Acetyl-CoA + L-Glutamate <=> CoA + N-Acetyl-L-glutamate (R00259, EC 2.3.1.1). Catalysed by glutamate N-acetyltransferase / amino-acid N-acetyltransferase: 124697949.
(2) N-Acetyl-L-glutamate => N-Acetyl-L-glutamate 5-phosphate. ATP + N-Acetyl-L-glutamate <=> ADP + N-Acetyl-L-glutamate 5-phosphate (R02649, EC 2.7.2.8). Catalysed by acetylglutamate kinase: 124678445.
(3) N-Acetyl-L-glutamate 5-phosphate => N-Acetyl-L-glutamate 5-semialdehyde. Reaction R03443. No gene is listed for this step.
(4) N-Acetyl-L-glutamate 5-semialdehyde => N-Acetylornithine. N-Acetylornithine + 2-Oxoglutarate <=> N-Acetyl-L-glutamate 5-semialdehyde + L-Glutamate (R02283, EC 2.6.1.11). Catalysed by acetylornithine aminotransferase: 124649248, 124708638.
(5) N-Acetylornithine <=> L-Ornithine. N-Acetylornithine + L-Glutamate <=> L-Ornithine + N-Acetyl-L-glutamate (R02282, EC 2.3.1.35). Catalysed by glutamate N-acetyltransferase / amino-acid N-acetyltransferase: 124697949.

[Reaction sequence 2]
(1) Carbamoyl phosphate + L-Ornithine => L-Citrulline. Carbamoyl phosphate + L-Ornithine <=> Orthophosphate + L-Citrulline (R01398, EC 2.1.3.3). Catalysed by ornithine carbamoyltransferase: 124692949.
(2) L-Citrulline + L-Aspartate => N-(L-Arginino)succinate. ATP + L-Citrulline + L-Aspartate <=> AMP + Diphosphate + N-(L-Arginino)succinate (R01954, EC 6.3.4.5). Catalysed by argininosuccinate synthase: 124706666.
(3) N-(L-Arginino)succinate => L-Arginine + Fumarate. N-(L-Arginino)succinate <=> Fumarate + L-Arginine (R01086, EC 4.3.2.1). Catalysed by argininosuccinate lyase: 124657868, 124658445, 124698070, 124702226.

[Reaction sequence 3 (genes listed for only part of it)]
(1) Ammonia => L-Glutamine. ATP + L-Glutamate + Ammonia <=> ADP + Orthophosphate + L-Glutamine (R00253, EC 6.3.1.2). Catalysed by glutamine synthetase: 124669449, 124678413, 124693074, 124701786, 124701832, 124701833, 124704076, 124704094.
(2) L-Glutamine => Carbamoyl phosphate. 2 ATP + L-Glutamine + HCO3- + H2O <=> 2 ADP + Orthophosphate + L-Glutamate + Carbamoyl phosphate (R00575, EC 6.3.5.5). Catalysed by carbamoyl-phosphate synthase large subunit: 124660418; carbamoyl-phosphate synthase small subunit: 124653432, 124654494.
(3) Carbamoyl phosphate => L-Citrulline. Reaction R01398 (124692949), as in step 1 of reaction sequence 2.
(4) L-Citrulline => N-(L-Arginino)succinate. Reaction R01954 (124706666), as in step 2 of reaction sequence 2.
(5) N-(L-Arginino)succinate => L-Arginine. Reaction R01086 (124657868, 124658445, 124698070, 124702226), as in step 3 of reaction sequence 2.
(6) L-Arginine => CO2 + Ammonia. Reaction R13308. No gene is listed for this step.

[Further reactions]
- L-Arginine => L-Ornithine + Urea. L-Arginine + H2O <=> L-Ornithine + Urea (R00551, EC 3.5.3.1). Catalysed by arginase: 124673848, 124677651.
- L-Glutamate <=> Ammonia. L-Glutamate + NAD+ + H2O <=> 2-Oxoglutarate + Ammonia + NADH + H+ (R00243, EC 1.4.1.3). Catalysed by glutamate dehydrogenase (NAD(P)+): 124674443, 124674553, 124704584.
- L-Glutamate <=> Ammonia. L-Glutamate + NADP+ + H2O <=> 2-Oxoglutarate + Ammonia + NADPH + H+ (R00248, EC 1.4.1.3, 1.4.1.4). Catalysed by glutamate dehydrogenase (NAD(P)+): 124674443, 124674553, 124704584; glutamate dehydrogenase (NADP+): 124703854.
- L-Glutamine => Ammonia. L-Glutamine + H2O <=> L-Glutamate + Ammonia (R00256, EC 6.3.5.5). Catalysed by carbamoyl-phosphate synthase large subunit: 124660418; carbamoyl-phosphate synthase small subunit: 124653432, 124654494.
- Urea => Ammonia + HCO3-. Urea + 2 H2O <=> HCO3- + 2 Ammonia (R13420, EC 3.5.1.5). Catalysed by urease: 124680824.
- 2-Oxoglutarate => L-Glutamate. L-Alanine + 2-Oxoglutarate <=> Pyruvate + L-Glutamate (R00258, EC 2.6.1.2). Catalysed by alanine transaminase: 124648962, 124648964, 124650275, 124655221, 124655279, 124655296, 124655339, 124673961; glutamate--glyoxylate aminotransferase: 124673839, 124674655.
- 2-Oxoglutarate => L-Glutamate. L-Aspartate + 2-Oxoglutarate <=> Oxaloacetate + L-Glutamate (R00355, EC 2.6.1.1). Catalysed by aspartate aminotransferase, chloroplastic: 124693383; aspartate aminotransferase, cytoplasmic: 124660357; aspartate aminotransferase, mitochondrial: 124686911, 124693416, 124693425.

This pathway is Arginine biosynthesis - Lolium rigidum (rigid ryegrass).
KEGG pathway lrd00220
Class: Metabolism > Amino acid metabolism

[Modules complete in this genome]
- Ornithine biosynthesis, glutamate => ornithine (M00028)
- Arginine biosynthesis, ornithine => arginine (M00844)
